Tryptophan metabolism - Streptomyces avermitilis
KEGG pathway sma00380
Organism: Streptomyces avermitilis (Prokaryotes > Bacteria > Actinomycetota > Streptomyces)
Derived from the reference map by orthology, which does not show that the pathway is active here.
Class: Metabolism > Amino acid metabolism

[Reactions]
  L-Tryptophan => L-Formylkynurenine. L-Tryptophan + Oxygen <=> L-Formylkynurenine (R00678, EC 1.13.11.11). Catalysed by tryptophan 2,3-dioxygenase: tdo (SAVERM_4526).
  3-Hydroxy-L-kynurenine => 3-Hydroxyanthranilate. 3-Hydroxy-L-kynurenine + H2O <=> 3-Hydroxyanthranilate + L-Alanine (R02668, EC 3.7.1.3). Catalysed by kynureninase: SAVERM_4527.
  3-Hydroxyanthranilate => Cinnavalininate. 2 3-Hydroxyanthranilate + 4 Oxygen <=> Cinnavalininate + 2 Superoxide + 2 Hydrogen peroxide + 2 H+ (R02670, EC 1.11.1.6). Catalysed by catalase: katA3 (SAVERM_2026), katA1 (SAVERM_3052), katA2 (SAVERM_3224), katB (SAVERM_348).
  Indole-3-acetaldehyde => Indole-3-acetate. Indole-3-acetaldehyde + NAD+ + H2O <=> Indole-3-acetate + NADH + H+ (R02678, EC 1.2.1.3). Catalysed by aldehyde dehydrogenase (NAD+): aldH (SAVERM_1187), SAVERM_3347, SAVERM_4650, SAVERM_5852, SAVERM_6595.
  (Indol-3-yl)acetamide => Indole-3-acetate. (Indol-3-yl)acetamide + H2O <=> Indole-3-acetate + Ammonia (R03096, EC 3.5.1.4). Catalysed by amidase: amdA1 (SAVERM_7269), amdA2 (SAVERM_7345).
  L-Formylkynurenine => Formylanthranilate. L-Formylkynurenine + H2O <=> Formylanthranilate + L-Alanine (R03936, EC 3.7.1.3). Catalysed by kynureninase: SAVERM_4527.
  L-Kynurenine => Anthranilate. L-Kynurenine + H2O <=> Anthranilate + L-Alanine (R00987, EC 3.7.1.3). Catalysed by kynureninase: SAVERM_4527.
  2-Oxoadipate => Glutaryl-CoA. 2-Oxoadipate + CoA + NAD+ <=> Glutaryl-CoA + CO2 + NADH + H+ (R01933, EC 1.2.1.-). Catalysed by dihydrolipoyl dehydrogenase: lpdA2 (SAVERM_2154), lpdA1 (SAVERM_6024).
  Glutaryl-CoA => Crotonoyl-CoA. Glutaryl-CoA + Electron-transferring flavoprotein <=> Crotonoyl-CoA + Reduced electron-transferring flavoprotein + CO2 (R02488, EC 1.3.8.6). Catalysed by glutaryl-CoA dehydrogenase: gcdH2 (SAVERM_1347), fadE12 (SAVERM_6542), gcdH1 (SAVERM_719).
  Crotonoyl-CoA => (S)-3-Hydroxybutanoyl-CoA. (S)-3-Hydroxybutanoyl-CoA <=> Crotonoyl-CoA + H2O (R03026, EC 4.2.1.17). Catalysed by enoyl-CoA hydratase: echA8 (SAVERM_2786); 3-hydroxyacyl-CoA dehydrogenase / enoyl-CoA hydratase / 3-hydroxybutyryl-CoA epimerase: fadB1 (SAVERM_1680).
  (S)-3-Hydroxybutanoyl-CoA => Acetoacetyl-CoA. (S)-3-Hydroxybutanoyl-CoA + NAD+ <=> Acetoacetyl-CoA + NADH + H+ (R01975, EC 1.1.1.35). Catalysed by 3-hydroxyacyl-CoA dehydrogenase / enoyl-CoA hydratase / 3-hydroxybutyryl-CoA epimerase: fadB1.
  Acetoacetyl-CoA => Acetyl-CoA. 2 Acetyl-CoA <=> CoA + Acetoacetyl-CoA (R00238, EC 2.3.1.16, 2.3.1.9). Catalysed by acetyl-CoA C-acetyltransferase: SAVERM_1242, fadA5 (SAVERM_1384), fadA4 (SAVERM_1681), fadA1 (SAVERM_2856), fadA2 (SAVERM_3512).
  5-Hydroxyindoleacetaldehyde => 5-Hydroxyindoleacetate. 5-Hydroxyindoleacetaldehyde + NAD+ + H2O <=> 5-Hydroxyindoleacetate + H+ + NADH (R04903, EC 1.2.1.3). Catalysed by aldehyde dehydrogenase (NAD+): aldH, SAVERM_3347, SAVERM_4650, SAVERM_5852, SAVERM_6595.
  Melatonin => 6-Hydroxymelatonin. Melatonin + [Reduced NADPH---hemoprotein reductase] + Oxygen <=> 6-Hydroxymelatonin + [Oxidized NADPH---hemoprotein reductase] + H2O (R03629, EC 1.14.14.1). Catalysed by cytochrome P450 / NADPH-cytochrome P450 reductase: cyp2 (SAVERM_575).

[Compounds on the reference map, across all species]
Acetyl-CoA; L-Tryptophan; Anthranilate; 2-Oxoadipate; L-Kynurenine; Indolepyruvate; Acetoacetyl-CoA; Tryptamine; Indole; Glutaryl-CoA; 3-Hydroxyanthranilate; Indole-3-acetaldehyde; 5-Hydroxy-L-tryptophan; Serotonin; Crotonoyl-CoA; Indole-3-acetate; Indole-3-ethanol; N-Acetylserotonin; 7,8-Dihydroxykynurenate; (S)-3-Hydroxybutanoyl-CoA; 7,8-Dihydro-7,8-dihydroxykynurenate; 4-(2-Aminophenyl)-2,4-dioxobutanoate; Melatonin; 4-Hydroxy-2-quinolinecarboxylic acid; 2-Aminophenol; 2-Aminophenoxazin-3-one; N-Acetylisatin; 2-Aminomuconate; N-Acetylindoxyl; Xanthurenic acid; (Indol-3-yl)acetamide; L-Formylkynurenine; 2,3-Dihydroxyindole; Indole-3-acetaldehyde oxime; 3-Indoleacetonitrile; 3-Hydroxy-L-kynurenine; (Indol-3-yl)glycolaldehyde; gamma-Oxalocrotonate; 2-Formylaminobenzaldehyde; Quinolinate; 2-Aminomuconate semialdehyde; 2-Amino-3-carboxymuconate semialdehyde; 5-Hydroxyindoleacetaldehyde; 5-Hydroxyindoleacetate; 3-Hydroxykynurenamine; 4,8-Dihydroxyquinoline; 5-Hydroxykynurenamine; 4,6-Dihydroxyquinoline; Cinnavalininate; 5-(3'-Carboxy-3'-oxopropenyl)-4,6-dihydroxypicolinate; Formyl-N-acetyl-5-methoxykynurenamine; 6-Hydroxymelatonin; 3-Methylindolepyruvate; 4-(2-Amino-3-hydroxyphenyl)-2,4-dioxobutanoate; 5-Hydroxyindolepyruvate; Formyl-5-hydroxykynurenamine; 5-Hydroxy-N-formylkynurenine; 5-Hydroxykynurenine; 4-(2-Amino-5-hydroxyphenyl)-2,4-dioxobutanoate; Formylanthranilate; 5-(2'-Formylethyl)-4,6-dihydroxypicolinate; 5-(2'-Carboxyethyl)-4,6-dihydroxypicolinate; 5-(3'-Carboxy-3'-oxopropyl)-4,6-dihydroxypicolinate; Indoxyl; 5-Methoxytryptamine; 5-Methoxyindoleacetate; 6-Hydroxykynurenate; 8-Methoxykynurenate; 3-Methoxyanthranilate; 5-Hydroxyindoleacetylglycine; 3-Methyldioxyindole; 2-Formaminobenzoylacetate; Glucobrassicin; N-Methylserotonin; N-Methyltryptamine; Skatole; Picolinic acid; Indolylmethylthiohydroximate; Indolylmethyl-desulfoglucosinolate; S-(Indolylmethylthiohydroximoyl)-L-cysteine; N-Hydroxyl-tryptamine; (R)-(Indol-3-yl)lactate; 2-Oxoindole-3-acetate

[Related pathways]
  Glycolysis / Gluconeogenesis; Benzoate degradation; Phenylalanine, tyrosine and tryptophan biosynthesis; Aminobenzoate degradation; Nicotinate and nicotinamide metabolism
